EMBL GEMs Thiomonas intermedia ATCC 15466: genome-scale metabolic model of Thiomonas intermedia ATCC 15466
Built automatically with CarveMe from the RefSeq genome (Machado et al. 2018, PMID 30192979).

The model has 1561 reactions, 1170 metabolites and 778 genes. Metabolites by compartment: cytosol 825, periplasm 212, extracellular space 133.
The model file names no subsystems; reactions are grouped by the subsystem or pathway that their identifiers have in BiGG, VMH, KEGG or MetaCyc, so a group may be only a fragment of its pathway.

Subsystems (reactions, genes):
- Glycerophospholipid metabolism: 151, 21
- Exchange and demand reactions: 136, 0
- Cofactor and Prosthetic Group Biosynthesis: 132, 118
- Transport, Inner Membrane: 121, 73
- Cell Envelope Biosynthesis: 112, 45
- Nucleotide Salvage Pathway: 83, 58
- Transport, Outer Membrane Porin: 81, 4
- Alternate Carbon Metabolism: 57, 50
- Membrane Lipid Metabolism: 54, 28
- Transport: 47, 56
- Inorganic Ion Transport and Metabolism: 41, 30
- Lipopolysaccharide Biosynthesis / Recycling: 39, 31
- Murein Recycling: 29, 18
- Arginine and proline metabolism: 25, 22
- Purine and Pyrimidine Biosynthesis: 25, 23
- Oxidative Phosphorylation: 21, 30
- Tyrosine, Tryptophan, and Phenylalanine Metabolism: 19, 26
- Glycolysis / Gluconeogenesis: 19, 27
- Valine, leucine, and isoleucine metabolism: 18, 13
- Transport, extracellular: 16, 5
- PHAs Metabolism: 14, 1
- Transport, Outer Membrane: 13, 3
- Cysteine Metabolism: 12, 13
- Methionine Metabolism: 12, 11
- Threonine and Lysine Metabolism: 12, 18
- Citric Acid Cycle: 11, 17
- Reactions with no subsystem: 11, 8
- Folate Metabolism: 11, 7
- Pentose phosphate pathway: 11, 11
- Murein Biosynthesis: 11, 9
- Glycine and Serine Metabolism: 10, 11
- Alanine and Aspartate Metabolism: 10, 12
- Histidine metabolism: 10, 11
- Membrane Metabolism: 10, 2
- Nitrogen metabolism: 7, 4
- Amino acids and related molecules: 7, 3
- 4 hydroxyphenylacetate catabolism: 6, 1
- Vitamins and Cofactor Biosynthesis: 6, 4
- Lysine metabolism: 6, 3
- Pyruvate metabolism: 5, 5
- Energy Metabolism: 5, 4
- Valine, leucine and isoleucine degradation: 5, 3
- Glutamate metabolism: 5, 6
- Anaplerotic Reactions: 5, 6
- Aromatic Compounds Degradation, Toluene Pathway: 4, 3
- Lipids: 4, 2
- Methylglyoxal Metabolism: 4, 6
- Carbohydrates and related molecules: 4, 2
- NAD Metabolism: 4, 4
- Aromatic Acid Breakdown: 3, 3
- Butanoate metabolism: 3, 1
- Nucleotides and nucleic acids: 3, 1
- Other Amino Acid Metabolism: 3, 3
- Fatty acid activation: 3, 2
- Fructose and mannose metabolism: 3, 2
- Central Metabolism: 3, 5
- Glyoxylate Metabolism: 3, 2
- Glycine, serine, alanine, and threonine metabolism: 3, 3
- Propanoate metabolism: 2, 3
- Purine synthesis: 2, 1
- TCA cycle: 2, 2
- Glycine, serine and threonine metabolism: 2, 1
- Aromatic Compound degradation: 2, 0
- Nucleotides: 2, 1
- Putative Transporters: 2, 1
- Pyrimidine metabolism: 2, 2
- Folate biosynthesis: 2, 2
- Riboflavin metabolism: 2, 2
- Fatty Acid Metabolism: 2, 0
- Glyoxylate and dicarboxylate metabolism: 2, 5
- Calvin cycle/Pentose phosphate pathway: 2, 1
- Glutathione metabolism: 2, 3
- Membrane bioenergetics: 2, 1
- Biomass and maintenance functions: 2, 3
- Gluconeogenesis: 2, 2
- Respiration: 2, 2
- Sulfur metabolism: 2, 0
- Aromatic Compounds Degradation, B Ketoadipate pathway: 1, 0
- Benzoate degradation: 1, 1
- Aminosugars metabolism: 1, 0
- Carbohydrate Metabolism: 1, 0
- Transport of unknown mechanism: 1, 0
- Coenzymes and prosthetic groups: 1, 1
- Purine metabolism (De novo): 1, 2
- IMP Biosynthesis: 1, 2
- Stickland Reaction: 1, 1
- Glycerolipid metabolism: 1, 1
- Cellulose Metabolism: 1, 0
- Purine metabolism: 1, 0
- Fatty Acid Degradation: 1, 2
- Fatty acid synthesis: 1, 0
- Photosynthesis: 1, 0
- One carbon pool by folate: 1, 0
- Tyrosine metabolism: 1, 1
- Citrate cycle (TCA cycle): 1, 1
- Polyprenyl Metabolism: 1, 1
- Terpenoid backbone biosynthesis: 1, 1
- 1 2 Propanediol Catabolism: 1, 1
- Inositol Metabolism: 1, 1
- Channel-type facilitator: 1, 1
- Other: 1, 0
- Amino Acid Metabolism: 1, 2
- Redox Metabolism: 1, 1
- Alternate Carbon source: 1, 0
- Carbon fixation: 1, 2
- Secondary transporters: 1, 0
- Oxidoreduction of electron transfer metabolites: 1, 1
- SUCC transport: 1, 1
- Cofactor and Prosthetic Group Metabolism: 1, 5
- Tryptophan metabolism: 1, 2
- UREA CYCLE: 1, 3
- Transport, ABC system: 1, 5

Biomass reaction Biomass reaction: 0.000215957 10-Formyltetrahydrofolate + 0.497466 L-Alanine + 0.000215957 S-Adenosyl-L-methionine + 0.286451 L-Arginine + 0.233442 L-Asparagine + 0.233442 L-Aspartate + 52.4155 ATP + 0.00504062 Calcium + 0.00504062 Chloride + 0.000557809 Coenzyme A + 9.68419e-05 Co2+ + 0.129292 CTP + 0.000686609 Cu2+ + 0.0886878 L-Cysteine + 0.0253397 DATP + 0.0261638 DCTP + 0.0261638 DGTP + 0.0253397 DTTP + 0.000215957 Flavin adenine dinucleotide oxidized + 0.00650293 Fe2+ + 0.00756142 Fe3+ + 0.254849 L-Glutamine + 0.254849 L-Glutamate + 0.59329 Glycine + 0.208303 GTP + 47.0666 H2O + 0.0917461 L-Histidine + 0.281354 L-Isoleucine + 0.189029 Potassium + 0.436303 L-Leucine + 0.332324 L-Lysine + 0.148832 L-Methionine + 0.00840103 Magnesium + 0.000215957 5,10-Methylenetetrahydrofolate + 0.000669178 Mn2+ + 9.68419e-05 Menaquinol 8 + 0.00177318 Nicotinamide adenine dinucleotide + 0.000432883 Nicotinamide adenine dinucleotide phosphate + 0.179414 L-Phenylalanine + 0.214074 L-Proline + 0.000215957 Pyridoxal 5'-phosphate + 0.000215957 Riboflavin + 0.208977 L-Serine + 0.004201 Sulfate + 0.000215957 5,6,7,8-Tetrahydrofolate + 0.000215957 Thiamine diphosphate + 0.245675 L-Threonine + 0.0550478 L-Tryptophan + 0.133541 L-Tyrosine + 0.0968419 Undecaprenyl-diphospho-N-acetylmuramoyl-(N-acetylglucosamine)-L-ala-D-glu-meso-2,6-diaminopimeloyl-D-ala-D-ala + 0.139553 UTP + 0.409798 L-Valine + 0.000330231 Zinc => 52.2462 ADP + 52.2462 H+ + 52.242 Phosphate + 0.749462 Diphosphate